Organism: Thermincola carboxydiphila. Proteins placed by automatic annotation (unreviewed entries).

Sub-pathway: D-glyceraldehyde 3-phosphate and glycerone phosphate from D-glucose
Step 3 of 4: 6-phosphofructokinase (EC 2.7.1.11). Genes: pfkA (Tfer_3185, A0A0L6VYJ6), pfkA (Tfer_2856, A0A0L6W0J6)
  beta-D-fructose 6-phosphate + ATP = beta-D-fructose 1,6-bisphosphate + ADP + H(+) [RHEA:16109]

Sub-pathway: D-glyceraldehyde 3-phosphate from glycerone phosphate
Step 1 of 1: triose-phosphate isomerase (EC 5.3.1.1). Genes: tpiA (Tfer_1393, A0A0L6W396)
  D-glyceraldehyde 3-phosphate = dihydroxyacetone phosphate [RHEA:18585]

Sub-pathway: pyruvate from D-glyceraldehyde 3-phosphate
Step 2 of 5: phosphoglycerate kinase (EC 2.7.2.3). Genes: pgk (Tfer_1394, A0A0L6W3H3)
  (2R)-3-phosphoglycerate + ATP = (2R)-3-phospho-glyceroyl phosphate + ADP [RHEA:14801]
Step 3 of 5: phosphoglycerate mutase (2,3-diphosphoglycerate-dependent) (EC 5.4.2.11); phosphoglycerate mutase (2,3-diphosphoglycerate-independent) (EC 5.4.2.12). Genes: gpmI (Tfer_1392, A0A0L6W4I9)
  (2R)-2-phosphoglycerate = (2R)-3-phosphoglycerate [RHEA:15901]
Step 4 of 5: phosphopyruvate hydratase (EC 4.2.1.11). Genes: eno (Tfer_1391, A0A0L6W3S1)
  (2R)-2-phosphoglycerate = phosphoenolpyruvate + H2O [RHEA:10164]
Step 5 of 5: pyruvate kinase (EC 2.7.1.40). Genes: Tfer_3186 (A0A0L6VY78)
  pyruvate + ATP = phosphoenolpyruvate + ADP + H(+) [RHEA:18157]

Pathway: glycolysis (carbohydrate degradation) in Thermincola carboxydiphila.
